Organism: Sphenodon punctatus. Proteins placed by automatic annotation (unreviewed entries).

Sub-pathway: 5-phospho-alpha-D-ribose 1-diphosphate from D-ribose 5-phosphate (route I)
Step 1 of 1: ribose-phosphate diphosphokinase (EC 2.7.6.1). Genes: ENSSPUG00000003294.1 (A0A8D0G8G1)
  D-ribose 5-phosphate + ATP = 5-phospho-alpha-D-ribose 1-diphosphate + AMP + H(+) [RHEA:15609]

Pathway: 5-phospho-alpha-D-ribose 1-diphosphate biosynthesis (metabolic intermediate biosynthesis) in Sphenodon punctatus.
